A KEGG organism pathway
Organism: Apis mellifera (honey bee) (Eukaryotes > Animals > Insects > Hymenoptera)
Genes are placed on KEGG's reference pathway by orthology. The organism may not use every step.

[Genes]
* lace (411447): serine palmitoyltransferase 2 isoform X2 [K00654; EC 2.3.1.50]
* Spt-I (552392): serine palmitoyltransferase 1 [K00654; EC 2.3.1.50]
* GlcT (411552): ceramide glucosyltransferase [K00720; EC 2.4.1.80]
* 409708: glucosylceramidase-like isoform X2 [K01201; EC 3.2.1.45]
* 409709: putative glucosylceramidase 4 [K01201; EC 3.2.1.45]
* 724901: bleomycin hydrolase isoform X1 [K01372; EC 3.4.22.40]
* Pp2A-29B (726088): serine/threonine-protein phosphatase 2A 65 kDa regulatory subunit [K03456]
* tws (410604): protein phosphatase PP2A 55 kDa regulatory subunit isoform X1 [K04354]
* mts (550710): serine/threonine-protein phosphatase 2A catalytic subunit alpha isoform [K04382; EC 3.1.3.16]
* Kdsr (408892): 3-ketodihydrosphingosine reductase [K04708; EC 1.1.1.102]
* GB10917 (409425): hemocyte protein-glutamine gamma-glutamyltransferase [K05619; EC 2.3.2.13]
* Tg (411132): transglutaminase [K05619; EC 2.3.2.13]
* 726462: transglutaminase 1 [K05619; EC 2.3.2.13]
* pyd (725098): tight junction protein 1 [K05701]
* 102654867: collagen alpha-2(IV) chain-like [K06237]
* 408551: collagen alpha-5(IV) chain [K06237]
* Col4a1 (408552): collagen alpha-1(IV) chain [K06237]
* 410509: mucin-2 isoform X1 [K06237]
* LanA (412663): laminin subunit alpha [K06240]
* 726329: venom peptide isomerase heavy chain [K08664; EC 3.4.21.-]
* 408564: long-chain fatty acid transport protein 4 [K08745; EC 6.2.1.-]
* Fatp3 (408920): long-chain fatty acid transport protein 4 [K08745; EC 6.2.1.-]
* Fatp1 (552113): long-chain fatty acid transport protein 4 isoform X1 [K08745; EC 6.2.1.-]
* 100578829: elongation of very long chain fatty acids protein 1 [K10247; EC 2.3.1.199]
* 411692: elongation of very long chain fatty acids protein 4 [K10249; EC 2.3.1.199]
* bond (552205): elongation of very long chain fatty acids protein AAEL008004 [K10249; EC 2.3.1.199]
* shot (408779): dystonin [K10382]
* 725019: loricrin [K10385]
* 412914: uncharacterized protein LOC412914 isoform X1 [K11583]
* 408949: serine/threonine-protein phosphatase 2A 56 kDa regulatory subunit gamma isoform isoform X2 [K11584]
* wdb (551258): serine/threonine-protein phosphatase 2A 56 kDa regulatory subunit epsilon isoform [K11584]
* Liprin-gamma (409711): kazrin [K28344]

Name of this pathway: Cornified envelope formation - Apis mellifera (honey bee)
KEGG pathway ame04382
Class: Organismal Systems > Development and regeneration
